Organism: Digitaria exilis
Source: MapMan bin assignment (PLAZA 5.0)

Genes assigned to this bin (2):
- Dexi5B01G0028120
- Dexi5A01G0027940

MapMan bin: Protein homeostasis > proteolysis > serine-type peptidase activities > chloroplast Clp-type protease complex > adaptor component ClpF
Identifier: 19.4.2.9.7
Parent bin: Protein homeostasis > proteolysis > serine-type peptidase activities > chloroplast Clp-type protease complex
